Organism: Burkholderia latens. Proteins placed by automatic annotation (unreviewed entries).

Member: phosphoenolpyruvate carboxykinase (GTP) (EC 4.1.1.32). Genes: pckG (F7R21_06400, A0A6H9SVG3)
  oxaloacetate + GTP = phosphoenolpyruvate + GDP + CO2 [RHEA:10388]
Member: pyruvate, water dikinase (EC 2.7.9.2). Genes: ppsA (F7R21_25080, A0A6H9SN58)
  pyruvate + ATP + H2O = phosphoenolpyruvate + AMP + phosphate + 2 H(+) [RHEA:11364]
Member: glucose-6-phosphate isomerase (EC 5.3.1.9). Genes: pgi (F7R21_11370, A0A6H9T0Z3)
  alpha-D-glucose 6-phosphate = beta-D-fructose 6-phosphate [RHEA:11816]
Member: triose-phosphate isomerase (EC 5.3.1.1). Genes: tpiA (F7R21_17835, A0A6H9SL36)
  D-glyceraldehyde 3-phosphate = dihydroxyacetone phosphate [RHEA:18585]

Pathway: gluconeogenesis (carbohydrate biosynthesis) in Burkholderia latens.
